One subsystem of Bipolaris sorokiniana CarveFungi after stoichiometry correction (JorgeAEP/JorgeEspejel_MasterThesis), a genome-scale metabolic model of Bipolaris sorokiniana: 5 reactions and 1 gene.
The model file names no subsystems; reactions are grouped by the subsystem or pathway that their identifiers have in BiGG, VMH, KEGG or MetaCyc, so a group may be only a fragment of its pathway.

- 2 ferrocytochrome b5 + dioxygen + palmitoyl-CoA(4-) + 2 H+ => 2 H2O + (9Z)-palmitoleoyl-CoA + 2 ferricytochrome b5 in the cytosol. acyl-CoA desaturase (1.14.19.1), encoded by XP_007699395.1. KEGG R02222.
- 2 ferrocytochrome b5 + dioxygen + stearoyl-CoA(4-) => H2O + 2 ferricytochrome b5 + (9Z)-oleoyl-CoA in the cytosol. acyl-CoA desaturase (1.14.19.1), encoded by XP_007699395.1. KEGG R02222.
- 2 ferrocytochrome b5 + dioxygen + (9Z)-oleoyl-CoA + 2 H+ => 2 ferricytochrome b5 + (9Z,12Z)-linoleoyl-CoA + 2 H2O in the cytosol. acyl-CoA desaturase (1.14.19.1), encoded by XP_007699395.1. KEGG R02222.
- 2 ferrocytochrome b5 + 2 H+ + (9Z,12Z)-linoleoyl-CoA + dioxygen => 2 ferricytochrome b5 + 2 H2O + (9Z,12Z,15Z)-alpha-linolenoyl-CoA in the cytosol. acyl-CoA desaturase (1.14.19.1), encoded by XP_007699395.1. KEGG R02222.
- behenoyl-CoA(4-) + H2O => behenate + coenzyme A(4-) + H+ in the peroxisome. Docosanoyl-CoA + H2O <=> CoA + Docosanoic acid (3.1.2.-), no gene assigned. KEGG R08184.

Subsystem: Biosynthesis of unsaturated fatty acids